Starch and sucrose metabolism in Bifidobacterium longum ERR2221351
Subsystem of AGORA2 Bifidobacterium longum ERR2221351, a genome-scale metabolic model of Bifidobacterium longum ERR2221351, version 2.01. It holds 18 reactions and 10 genes.

1. 1,4-beta-D-Glucan glucohydrolase, EC 3.2.1.21
   cellobiose + H2O → 2 D-glucose  (cytosol)
   Genes: ERR2221351.contigs.RAST.CDS.1807 or ERR2221351.contigs.RAST.CDS.273

2. beta-glucosidase (methyl-alpha-D-glucoside), EC 3.2.1.21
   H2O + alpha-Methyl-D-glucoside ⇌ D-glucose + methanol  (cytosol)
   Genes: ERR2221351.contigs.RAST.CDS.273 or ERR2221351.contigs.RAST.CDS.1807

3. beta-glucosidase, EC 3.2.1.21
   H2O + beta-Methylglucoside ⇌ D-glucose + methanol  (cytosol)
   Genes: ERR2221351.contigs.RAST.CDS.273 or ERR2221351.contigs.RAST.CDS.1807

4. Maltodextrin glucosidase (dextrin), EC 3.2.1.20
   Dextrin + 5 H2O → 6 D-glucose  (cytosol)
   Genes: ERR2221351.contigs.RAST.CDS.313

5. beta-fructofuranosidase, EC 3.2.1.26
   H2O + Sucrose 6-phosphate → D-Fructose + D-Glucose 6-phosphate  (cytosol)
   Genes: ERR2221351.contigs.RAST.CDS.703

6. glycogen phosphorylase
   Glycogen + phosphate → D-Glucose 1-phosphate  (cytosol)
   Genes: ERR2221351.contigs.RAST.CDS.213

7. Isomaltose 6-alpha-D-glucanohydrolase, EC 3.2.1.10
   H2O + Isomaltose, Brachiose → 2 D-glucose  (cytosol)
   Genes: ERR2221351.contigs.RAST.CDS.313

8. maltose-6-phosphate hydrolase, EC 3.2.1.122
   H2O + Maltose 6-phosphate → D-Glucose 6-phosphate + D-glucose  (cytosol)

9. Amylomaltase (maltotriose), EC 2.4.1.25
   Maltose + maltotriose → D-glucose + Maltotetraose  (cytosol)
   Genes: ERR2221351.contigs.RAST.CDS.341 or ERR2221351.contigs.RAST.CDS.2005

10. Amylomaltase (maltotetraose), EC 2.4.1.25
   Maltose + Maltotetraose → D-glucose + maltopentaose  (cytosol)
   Genes: ERR2221351.contigs.RAST.CDS.2005 or ERR2221351.contigs.RAST.CDS.341

11. Amylomaltase (maltopentaose), EC 2.4.1.25
   Maltose + maltopentaose → D-glucose + Maltohexaose  (cytosol)
   Genes: ERR2221351.contigs.RAST.CDS.2005 or ERR2221351.contigs.RAST.CDS.341

12. Amylomaltase (maltohexaose), EC 2.4.1.25
   Maltose + Maltohexaose → D-glucose + maltoheptaose  (cytosol)
   Genes: ERR2221351.contigs.RAST.CDS.2005 or ERR2221351.contigs.RAST.CDS.341

13. Maltodextrin glucosidase (maltoheptaose), EC 3.2.1.1
   H2O + maltoheptaose → D-glucose + Maltohexaose  (cytosol)
   Genes: ERR2221351.contigs.RAST.CDS.313

14. Maltodextrin glucosidase (maltohexaose), EC 3.2.1.1
   H2O + Maltohexaose → D-glucose + maltopentaose  (cytosol)
   Genes: ERR2221351.contigs.RAST.CDS.313

15. Maltodextrin glucosidase (maltopentaose), EC 3.2.1.1
   H2O + maltopentaose → D-glucose + Maltotetraose  (cytosol)
   Genes: ERR2221351.contigs.RAST.CDS.313

16. Maltodextrin glucosidase (maltotetraose), EC 3.2.1.1
   H2O + Maltotetraose → D-glucose + maltotriose  (cytosol)
   Genes: ERR2221351.contigs.RAST.CDS.313

17. Maltodextrin Glucosidase (Maltotriose), EC 3.2.1.20
   H2O + maltotriose → D-glucose + Maltose  (cytosol)
   Genes: ERR2221351.contigs.RAST.CDS.313

18. Alpha-Glucosidase, EC 3.2.1.20
   H2O + Maltose → 2 D-glucose  (cytosol)
   Genes: ERR2221351.contigs.RAST.CDS.313 or (ERR2221351.contigs.RAST.CDS.311 or ERR2221351.contigs.RAST.CDS.339) or ERR2221351.contigs.RAST.CDS.346

Genes: ERR2221351.contigs.RAST.CDS.341, ERR2221351.contigs.RAST.CDS.2005, ERR2221351.contigs.RAST.CDS.1807, ERR2221351.contigs.RAST.CDS.273, ERR2221351.contigs.RAST.CDS.313, ERR2221351.contigs.RAST.CDS.703, ERR2221351.contigs.RAST.CDS.213, ERR2221351.contigs.RAST.CDS.311, ERR2221351.contigs.RAST.CDS.339, ERR2221351.contigs.RAST.CDS.346